Taurine biosynthesis in Sus scrofa

Class: Organosulfur biosynthesis. Proteins placed by automatic annotation (unreviewed entries).

Sub-pathway: hypotaurine from L-cysteine
Step 1 of 2: cysteine dioxygenase (EC 1.13.11.20). Genes: CDO1 (D0G6R7)
  L-cysteine + O2 = 3-sulfino-L-alanine + H(+) [RHEA:20441]
